Organism: Cupriavidus necator H16. Proteins placed by automatic annotation (unreviewed entries).

Sub-pathway: 2-hydroxy-3-oxobutyl phosphate from D-ribulose 5-phosphate
Step 1 of 1: 3,4-dihydroxy-2-butanone-4-phosphate synthase (EC 4.1.99.12). Genes: ribB (H16_B1223, Q0K1W1), H16_B0632 (Q0K3J5), ribBA (H16_A2854, Q0K7U0)
  D-ribulose 5-phosphate = (2S)-2-hydroxy-3-oxobutyl phosphate + formate + H(+) [RHEA:18457]

Sub-pathway: 5-amino-6-(D-ribitylamino)uracil from GTP
Step 1 of 4: GTP cyclohydrolase II (EC 3.5.4.25). Genes: ribA (H16_B1576, Q0K0W1)
  GTP + 4 H2O = 2,5-diamino-6-hydroxy-4-(5-phosphoribosylamino)-pyrimidine + formate + 2 phosphate + 3 H(+) [RHEA:23704]
Step 2 of 4: diaminohydroxyphosphoribosylaminopyrimidine deaminase (EC 3.5.4.26); 5-amino-6-(5-phosphoribosylamino)uracil reductase (EC 1.1.1.193). Genes: ribD (H16_A2848, Q0K7U6)
  2,5-diamino-6-hydroxy-4-(5-phosphoribosylamino)-pyrimidine + H2O + H(+) = 5-amino-6-(5-phospho-D-ribosylamino)uracil + NH4(+) [RHEA:21868]
  5-amino-6-(5-phospho-D-ribitylamino)uracil + NADP(+) = 5-amino-6-(5-phospho-D-ribosylamino)uracil + NADPH + H(+) [RHEA:17845]

Not placed at a step:
Other members. Genes: H16_B1597 (Q0K0U2)

Pathway: riboflavin biosynthesis (cofactor biosynthesis) in Cupriavidus necator H16.
